A KEGG organism pathway
Organism: Acanthopagrus latus (yellowfin seabream) (Eukaryotes > Animals > Fishes > other Teleostei)
Genes are placed on KEGG's reference pathway by orthology. The organism may not use every step.

Interactions and regulation (reference wiring, genes placed by orthology)
Key: -> activation, -| inhibition, => induced expression, =| repressed expression, --- binding, -+- dissociation, ..> indirect effect, -/- lost interaction, ... state change.
irak4 --- myd88; irak1
irak1 -> nfkbiab/119013032 [NFKBIA] (phosphorylation)
nfkbiab/119013032 [NFKBIA] --- rel
fbxw11a -> nfkbiab/119013032 [NFKBIA] (ubiquitination)
duox -> Hydrogen peroxide
mapk14b group (mapk14b, mapk14a, mapk13, mapk12a, mapk12b, mapk11, zgc:171775) -> atf2 (phosphorylation)
ube2d2 group (ube2d2, ube2d1b, ube2d4, 119005056 [UBE2D], 119007556 [UBE2D], 119033408 [UBE2D]) --- ube2v2/ube2v1; birc2
ube2v2/ube2v1 --- ube2na/ube2nb
birc2 --- ube2na/ube2nb
birc2 --- casp10/119010726 [CASP8]/119011511 [CASP8] (ubiquitination)
casp10/119010726 [CASP8]/119011511 [CASP8] --- fadd
map3k7/119034485 [MAP3K7] -> map2k7 (phosphorylation)
map3k7/119034485 [MAP3K7] --- tab2
map2k7 -> mapk9 group (mapk9, mapk8b, mapk10, mapk8a) (phosphorylation)
ikbkb -> nfkb1 (phosphorylation)
faf1 -| nfkb1

Genes
pglyrp5 (119009990): peptidoglycan recognition protein [K01446]
pglyrp6 (119013658): peptidoglycan recognition protein [K01446]
pglyrp2 (119026711): peptidoglycan recognition protein [K01446]
fadd (119017669): protein FADD [K02373]
nfkb1 (119007232): nuclear factor NF-kappa-B p105 subunit isoform X1 [K02580]
fbxw11a (119007978): F-box/WD repeat-containing protein 11a isoform X1 [K03362]
119010726: caspase-8-like [K04398; EC 3.4.22.61]
119011511: caspase-8-like [K04398; EC 3.4.22.61]
casp10 (119026092): caspase-8 [K04398; EC 3.4.22.61]
tab2 (119012337): TGF-beta-activated kinase 1 and MAP3K7-binding protein 2 isoform X1 [K04404]
map3k7 (119012374): mitogen-activated protein kinase kinase kinase 7 isoform X1 [K04427; EC 2.7.11.25]
119034485: mitogen-activated protein kinase kinase kinase 7-like [K04427; EC 2.7.11.25]
map3k4 (119033400): mitogen-activated protein kinase kinase kinase 4 isoform X1 [K04428; EC 2.7.11.25]
map2k7 (119026740): dual specificity mitogen-activated protein kinase kinase 7 isoform X1 [K04431; EC 2.7.12.2]
mapk9 (119007321): mitogen-activated protein kinase 9 isoform X1 [K04440; EC 2.7.11.24]
mapk8b (119009619): mitogen-activated protein kinase 8 isoform X1 [K04440; EC 2.7.11.24]
mapk10 (119030334): mitogen-activated protein kinase 10 isoform X1 [K04440; EC 2.7.11.24]
mapk8a (119033738): mitogen-activated protein kinase 8 isoform X1 [K04440; EC 2.7.11.24]
mapk14b (119021965): mitogen-activated protein kinase 14B isoform X1 [K04441; EC 2.7.11.24]
mapk14a (119023050): mitogen-activated protein kinase 14A isoform X1 [K04441; EC 2.7.11.24]
mapk13 (119023341): mitogen-activated protein kinase 13 [K04441; EC 2.7.11.24]
zgc:171775 (119023513): STKc_p38 domain-containing protein isoform X1 [K04441; EC 2.7.11.24]
mapk12a (119023727): mitogen-activated protein kinase 12 isoform X1 [K04441; EC 2.7.11.24]
mapk12b (119032335): mitogen-activated protein kinase 12b isoform X1 [K04441; EC 2.7.11.24]
mapk11 (119032659): mitogen-activated protein kinase 11 isoform X1 [K04441; EC 2.7.11.24]
119010619: transcription factor AP-1-like [K04448]
jun (119029038): transcription factor AP-1 [K04448]
june (119029448): junE proto-oncogene, AP-1 transcription factor subunit [K04448]
atf2 (119026332): cyclic AMP-dependent transcription factor ATF-2 isoform X1 [K04450]
myd88 (119008972): myeloid differentiation primary response protein MyD88 [K04729]
irak1 (119023059): interleukin-1 receptor-associated kinase 1 isoform X1 [K04730; EC 2.7.11.1]
irak4 (119024075): interleukin-1 receptor-associated kinase 4 isoform X1 [K04733; EC 2.7.11.1]
119013032: NF-kappa-B inhibitor alpha-like [K04734]
nfkbiab (119034409): nuclear factor of kappa light polypeptide gene enhancer in B-cells inhibitor, alpha b [K04734]
119005056: ubiquitin-conjugating enzyme E2 D3-like [K06689; EC 2.3.2.23]
ube2d2 (119006993): ubiquitin-conjugating enzyme E2 D2 isoform X1 [K06689; EC 2.3.2.23]
119007556: ubiquitin-conjugating enzyme E2 2-like [K06689; EC 2.3.2.23]
ube2d1b (119009655): ubiquitin-conjugating enzyme E2 D1b [K06689; EC 2.3.2.23]
ube2d4 (119019336): ubiquitin-conjugating enzyme E2 D4 [K06689; EC 2.3.2.23]
119033408: ubiquitin-conjugating enzyme E2 D2-like [K06689; EC 2.3.2.23]
ikbkb (119019038): inhibitor of nuclear factor kappa-B kinase subunit beta [K07209; EC 2.7.11.10]
rel (119034000): proto-oncogene c-Rel [K09254]
119028664: ankyrin-2-like [K09255]
ube2na (119024093): ubiquitin-conjugating enzyme E2Na [K10580; EC 2.3.2.23]
ube2nb (119032627): ubiquitin-conjugating enzyme E2Nb isoform X1 [K10580; EC 2.3.2.23]
ube2v2 (119011012): ubiquitin-conjugating enzyme E2 variant 2 isoform X1 [K10704]
ube2v1 (119021486): ubiquitin-conjugating enzyme E2 variant 1 [K10704]
duox (119024169): dual oxidase 1 [K13411; EC 1.6.3.1, 1.11.1.-]
birc2 (119030723): baculoviral IAP repeat-containing protein 2 [K16060]
faf1 (119028890): FAS-associated factor 1 [K20703]

This pathway is Toll and Imd signaling pathway - Acanthopagrus latus (yellowfin seabream).
KEGG pathway alat04624
Class: Organismal Systems > Immune system
